Tetrahydrofolate biosynthesis in Clavibacter michiganensis subsp. michiganensis

Class: Cofactor biosynthesis. Proteins placed by automatic annotation (unreviewed entries).

Sub-pathway: 2-amino-4-hydroxy-6-hydroxymethyl-7,8-dihydropteridine diphosphate from 7,8-dihydroneopterin triphosphate
Step 4 of 4: 2-amino-4-hydroxy-6-hydroxymethyldihydropteridine diphosphokinase (EC 2.7.6.3); dihydroneopterin aldolase (EC 4.1.2.25). Genes: sulD (CMMCAS07_18450, A0A251XEJ0)
  6-hydroxymethyl-7,8-dihydropterin + ATP = (7,8-dihydropterin-6-yl)methyl diphosphate + AMP + H(+) [RHEA:11412]
  7,8-dihydroneopterin = 6-hydroxymethyl-7,8-dihydropterin + glycolaldehyde [RHEA:10540]
